Organism: Aspergillus felis. Proteins placed by automatic annotation (unreviewed entries).

Sub-pathway: GMP from XMP (L-Gln route)
Step 1 of 1: GMP synthase (glutamine-hydrolyzing) (EC 6.3.5.2). Genes: CNMCM7691_002668 (A0A8H6VCA5)
  XMP + L-glutamine + ATP + H2O = GMP + L-glutamate + AMP + diphosphate + 2 H(+) [RHEA:11680]

Pathway: GMP biosynthesis (purine metabolism) in Aspergillus felis.
